A KEGG organism pathway
Organism: Chanodichthys erythropterus (predatory carp) (Eukaryotes > Animals > Fishes > Cypriniformes)
Projected from a reference pathway through KEGG orthologs, so not all of it need apply to this organism.

## Reaction sequence 1 (genes listed for only part of it)
(1) D-Glucose 1-phosphate => UDP-glucose. UTP + D-Glucose 1-phosphate <=> Diphosphate + UDP-glucose (R00289, EC 2.7.7.9). Catalysed by UTP--glucose-1-phosphate uridylyltransferase: ugp2b (137007065), ugp2a (137032946).
(2) UDP-glucose => UDP-glucuronate. UDP-glucose + H2O + 2 NAD+ <=> UDP-glucuronate + 2 NADH + 2 H+ (R00286, EC 1.1.1.22). Catalysed by UDPglucose 6-dehydrogenase: ugdh (137032131).
(3) UDP-glucuronate <=> beta-D-Glucuronoside. UDP-glucuronate + ROH <=> UDP + beta-D-Glucuronoside (R01383, EC 2.4.1.17). Catalysed by glucuronosyltransferase: 137014788, 137015247, 137015248, 137015315, ugt5a1 (137015317), 137021485, 137021488, 137021489, ugt5f1 (137023485), ugt5e1 (137026913), ugt5g2 (137028369), ugt5d1 (137029675), 137033108, 137033617, 137033827, 137033828, 137034124, 137035083, 137035575, 137035590, 137036249.
(4) beta-D-Glucuronoside => D-Glucuronate. H2O + beta-D-Glucuronoside <=> D-Glucuronate + Alcohol (R01478, EC 3.2.1.31). Catalysed by beta-glucuronidase: gusb (137033852); klotho: kl (137029589).
(5) D-Glucuronate <=> L-Gulonate. L-Gulonate + NADP+ <=> D-Glucuronate + NADPH + H+ (R01481, EC 1.1.1.2). Catalysed by alcohol dehydrogenase (NADP+): akr1a1b (137010713), akr1a1a (137033994).
(6) L-Gulonate <=> L-Gulono-1,4-lactone. L-Gulono-1,4-lactone + H2O <=> L-Gulonate (R02933, EC 3.1.1.17). Catalysed by gluconolactonase: rgn (137011372).
(7) L-Gulono-1,4-lactone => Ascorbate. Reaction R03184 then R00647 or R10053. No gene is listed for this step.

## Reaction sequence 2 (genes listed for only part of it)
(1) myo-Inositol => D-Glucuronate. myo-Inositol + Oxygen <=> D-Glucuronate + H2O (R01184, EC 1.13.99.1). Catalysed by inositol oxygenase: miox (137023208).
(2) D-Glucuronate <=> D-Glucuronate 1-phosphate. ATP + D-Glucuronate <=> ADP + D-Glucuronate 1-phosphate (R01476, EC 2.7.1.43). Catalysed by glucuronokinase: gkup (137004286).
(3) D-Glucuronate 1-phosphate => UDP-glucuronate. Reaction R01381. No gene is listed for this step.

## Further reactions
- UDP-glucuronate => D-Glucuronate. UDP-glucuronate + H2O <=> UDP + D-Glucuronate (R08615, EC 2.4.1.17). Catalysed by glucuronosyltransferase: 137014788, 137015247, 137015248, 137015315, ugt5a1, 137021485, 137021488, 137021489, ugt5f1, ugt5e1, ugt5g2, ugt5d1, 137033108, 137033617, 137033827, 137033828, 137034124, 137035083, 137035575, 137035590, 137036249.
- D-Glucuronolactone <=> D-Glucarate. D-Glucuronolactone + NAD+ + 2 H2O <=> D-Glucarate + NADH + H+ (R02957, EC 1.2.1.3). Catalysed by aldehyde dehydrogenase (NAD+): aldh3a1 (137004295), aldh3a2a (137004296), aldh3a2b (137012183), aldh16a1 (137017586), 137034720; aldehyde dehydrogenase family 9 member A1: aldh9a1b (137003107), aldh9a1a.1 (137026346); aldehyde dehydrogenase family 7 member A1: aldh7a1 (137028978).
- 2,5-Dioxopentanoate <=> 2-Oxoglutarate. 2,5-Dioxopentanoate + NADP+ + H2O <=> 2-Oxoglutarate + NADPH + H+ (R00264, EC 1.2.1.3). Catalysed by aldehyde dehydrogenase (NAD+): aldh3a1, aldh3a2a, aldh3a2b, aldh16a1, 137034720.

The pathway described above: Ascorbate and aldarate metabolism - Chanodichthys erythropterus (predatory carp)
KEGG pathway cery00053
Class: Metabolism > Carbohydrate metabolism
